L-serine biosynthesis in Hazenella coriacea

Class: Amino-acid biosynthesis. Proteins placed by automatic annotation (unreviewed entries).

Sub-pathway: L-serine from 3-phospho-D-glycerate
Step 1 of 3: phosphoglycerate dehydrogenase (EC 1.1.1.95); 2-oxoglutarate reductase (EC 1.1.1.399). Genes: EDD58_10786 (A0A4R3L3E3)
  (2R)-3-phosphoglycerate + NAD(+) = 3-phosphooxypyruvate + NADH + H(+) [RHEA:12641]
  (R)-2-hydroxyglutarate + NAD(+) = 2-oxoglutarate + NADH + H(+) [RHEA:49612]
